One subsystem of KBase model GCF_000025125.1, a genome-scale metabolic model of Candidatus Atelocyanobacterium thalassa isolate ALOHA: 10 reactions.
The model file names no subsystems; reactions are grouped by the subsystem or pathway that their identifiers have in BiGG, VMH, KEGG or MetaCyc, so a group may be only a fragment of its pathway.

- ATP + heptosyl-heptosyl-kdo2-lipidA -> ADP + 4 H+ + phospho-heptosyl-heptosyl-kdo2-lipidA in the cytosol. LPS heptose kinase I (LPS core synthesis), no gene assigned.
- ADP-L-glycero-D-manno-heptose + phospho-heptosyl-heptosyl-kdo2-lipidA -> ADP + heptosyl-phospho-heptosyl-heptosyl-kdo2-lipidA in the cytosol. heptosyltransferase III (LPS core synthesis), no gene assigned.
- ATP + heptosyl-phospho-heptosyl-heptosyl-kdo2-lipidA -> ADP + H+ + phospho-heptosyl-phospho-heptosyl-heptosyl-kdo2-lipidA in the cytosol. LPS heptose kinase II (LPS core synthesis), no gene assigned.
- CMP-KDO + phospho-heptosyl-phospho-heptosyl-heptosyl-kdo2-lipidA -> CMP + H+ + kdo-phospho-heptosyl-phospho-heptosyl-heptosyl-kdo2-lipidA in the cytosol. 3-deoxy-D-manno-octulosonic acid transferase III (LPS core biosynthesis), no gene assigned.
- 4 H+ + dTDP-rhamnose + kdo-phospho-heptosyl-phospho-heptosyl-heptosyl-kdo2-lipidA -> dTDP + inner core oligosaccharide lipid A in the cytosol. rhamnosyltransferase I (LPS core biosynthesis), no gene assigned.
- UDP-glucose + inner core oligosaccharide lipid A -> UDP + 4 H+ + glucosyl-inner core oligosaccharide lipid A in the cytosol. glucosyltransferase I (LPS core synthesis), no gene assigned.
- UDP-glucose + glucosyl-inner core oligosaccharide lipid A -> UDP + galactosyl-glucosyl-inner core oligosaccharide lipid A in the cytosol. galactosyltransferase I (LPS core synthesis), no gene assigned.
- UDP-glucose + galactosyl-glucosyl-inner core oligosaccharide lipid A -> UDP + glucosyl-galactosyl-glucosyl-inner core oligosaccharide lipid A in the cytosol. glucosyltransferase II (LPS core synthesis), no gene assigned.
- UDP-glucose + glucosyl-galactosyl-glucosyl-inner core oligosaccharide lipid A -> UDP + glucosyl-glucosyl-galactosyl-glucosyl-inner core oligosaccharide lipid A in the cytosol. glucosyltransferase III (LPS core synthesis), no gene assigned.
- ADP-L-glycero-D-manno-heptose + glucosyl-glucosyl-galactosyl-glucosyl-inner core oligosaccharide lipid A -> ADP + core oligosaccharide lipid A in the cytosol. heptosyltransferase IV (LPS core synthesis), no gene assigned.

Subsystem: Lipopolysaccharide Biosynthesis / Recycling